EMBL GEMs Mycoplasma pirum ATCC 25960: Purine and Pyrimidine Biosynthesis
Organism: Mycoplasma pirum ATCC 25960
11 reactions and 5 genes.
The model file names no subsystems; reactions are grouped by the subsystem or pathway that their identifiers have in BiGG, VMH, KEGG or MetaCyc, so a group may be only a fragment of its pathway.

reaction | equation | compartment | EC | gene rule | PMID
Adenylosuccinate synthase | L-Aspartate + GTP + IMP → N6-(1,2-Dicarboxyethyl)-AMP + GDP + 2 H+ + Phosphate | cytosol | 6.3.4.4 | WP_027123713.1 | -
Adenylsuccinate lyase | N6-(1,2-Dicarboxyethyl)-AMP ⇌ AMP + Fumarate | cytosol | 4.3.2.2 | WP_027123714.1 | -
Adenylosuccinate lyase | (S)-2-[5-Amino-1-(5-phospho-D-ribosyl)imidazole-4-carboxamido]succinate ⇌ 5-Amino-1-(5-Phospho-D-ribosyl)imidazole-4-carboxamide + Fumarate | cytosol | 4.3.2.2 | WP_027123714.1 | -
Phosphoribosylaminoimidazolecarboxamide formyltransferase | 10-Formyltetrahydrofolate + 5-Amino-1-(5-Phospho-D-ribosyl)imidazole-4-carboxamide ⇌ 5-Formamido-1-(5-phospho-D-ribosyl)imidazole-4-carboxamide + 5,6,7,8-Tetrahydrofolate | cytosol | 2.1.2.3 | - | -
IMP cyclohydrolase | H2O + IMP ⇌ 5-Formamido-1-(5-phospho-D-ribosyl)imidazole-4-carboxamide | cytosol | 3.5.4.10 | - | -
Aminoimidazole riboside kinase | ATP + Aminoimidazole-riboside → ADP + 5-amino-1-(5-phospho-D-ribosyl)imidazole + H+ | cytosol | - | - | -
CTP synthase (glutamine) | ATP + L-Glutamine + H2O + UTP → ADP + CTP + L-Glutamate + 2 H+ + Phosphate | cytosol | 6.3.4.2 | WP_027123930.1 | -
IMP dehydrogenase | H2O + IMP + NAD+ → H+ + NADH + Xanthosine 5'-phosphate | cytosol | 1.1.1.205 | - | -
GMP synthase | ATP + L-Glutamine + H2O + Xanthosine 5'-phosphate → AMP + L-Glutamate + GMP + 2 H+ + Diphosphate | cytosol | 6.3.5.2 | WP_027123782.1 | -
Guanylate kinase  GMPdATP | DATP + GMP ⇌ DADP + GDP | cytosol | 2.7.4.8 | WP_027124187.1 | -
Phosphoribosylaminoimidazolesuccinocarboxamide synthase | 5-amino-1-(5-phospho-D-ribosyl)imidazole-4-carboxylate + L-Aspartate + ATP → (S)-2-[5-Amino-1-(5-phospho-D-ribosyl)imidazole-4-carboxamido]succinate + ADP + H+ + Phosphate | cytosol | 6.3.2.6 | - | -

Genes: WP_027123714.1, WP_027123713.1, WP_027123930.1, WP_027124187.1, WP_027123782.1